Pathway: Phenylalanine, tyrosine and tryptophan biosynthesis - Firmicutes bacterium ASF500
KEGG pathway fbs00400
Organism: Firmicutes bacterium ASF500 (Prokaryotes > Bacteria > other Bacillota > unclassified Bacillota)
Genes are placed on KEGG's reference pathway by orthology. The organism may not use every step.
Only part of this genome's gene assignments is listed here.
Class: Metabolism > Amino acid metabolism

Shikimate pathway, phosphoenolpyruvate + erythrose-4P => chorismate (module M00022, partly present)
1. Phosphoenolpyruvate + D-Erythrose 4-phosphate => 2-Dehydro-3-deoxy-D-arabino-heptonate 7-phosphate. Phosphoenolpyruvate + D-Erythrose 4-phosphate + H2O <=> 2-Dehydro-3-deoxy-D-arabino-heptonate 7-phosphate + Orthophosphate (R01826, EC 2.5.1.54). Catalysed by 3-deoxy-7-phosphoheptulonate synthase: aroF (N510_003409).
2. 2-Dehydro-3-deoxy-D-arabino-heptonate 7-phosphate => 3-Dehydroquinate. 2-Dehydro-3-deoxy-D-arabino-heptonate 7-phosphate <=> 3-Dehydroquinate + Orthophosphate (R03083, EC 4.2.3.4). Catalysed by 3-dehydroquinate synthase: aroB (N510_003411).
3. 3-Dehydroquinate <=> 3-Dehydroshikimate. 3-Dehydroquinate <=> 3-Dehydroshikimate + H2O (R03084, EC 4.2.1.10). Catalysed by 3-dehydroquinate dehydratase II: aroQ (N510_003416).
4. 3-Dehydroshikimate <=> Shikimate. Reaction R02413.
5. Shikimate => Shikimate 3-phosphate. ATP + Shikimate <=> ADP + Shikimate 3-phosphate (R02412, EC 2.7.1.71). Catalysed by shikimate kinase: aroK (N510_001694).
6. Shikimate 3-phosphate <=> 5-O-(1-Carboxyvinyl)-3-phosphoshikimate. Phosphoenolpyruvate + Shikimate 3-phosphate <=> Orthophosphate + 5-O-(1-Carboxyvinyl)-3-phosphoshikimate (R03460, EC 2.5.1.19). Catalysed by 3-phosphoshikimate 1-carboxyvinyltransferase: aroA (N510_003412).
7. 5-O-(1-Carboxyvinyl)-3-phosphoshikimate => Chorismate. 5-O-(1-Carboxyvinyl)-3-phosphoshikimate <=> Chorismate + Orthophosphate (R01714, EC 4.2.3.5). Catalysed by chorismate synthase: aroC (N510_003413).

Phenylalanine biosynthesis, chorismate => phenylpyruvate => phenylalanine (module M00024, partly present)
1. Chorismate <=> Prephenate (R01715, EC 5.4.99.5). Catalysed by chorismate mutase: N510_003152; chorismate mutase / prephenate dehydratase: pheA (N510_003414).
2. Prephenate => Phenylpyruvate. Prephenate <=> Phenylpyruvate + H2O + CO2 (R01373, EC 4.2.1.51). Catalysed by chorismate mutase / prephenate dehydratase: pheA.
3. Phenylpyruvate <=> L-Phenylalanine. L-Phenylalanine + 2-Oxoglutarate <=> Phenylpyruvate + L-Glutamate (R00694, EC 2.6.1.1). Catalysed by aspartate aminotransferase: aspC (N510_003379).

Tyrosine biosynthesis, chorismate => HPP => tyrosine (module M00025, partly present)
1. Chorismate <=> Prephenate. Reaction R01715 (N510_003152, pheA), as in step 1 of module M00024.
2. Prephenate <=> 3-(4-Hydroxyphenyl)pyruvate. Prephenate + NAD+ <=> 3-(4-Hydroxyphenyl)pyruvate + CO2 + NADH + H+ (R01728, EC 1.3.1.12). Catalysed by prephenate dehydrogenase: tyrC (N510_003410).
3. 3-(4-Hydroxyphenyl)pyruvate <=> L-Tyrosine. L-Tyrosine + 2-Oxoglutarate <=> 3-(4-Hydroxyphenyl)pyruvate + L-Glutamate (R00734, EC 2.6.1.1). Catalysed by aspartate aminotransferase: aspC.

Further reactions
* L-Arogenate => L-Phenylalanine. L-Arogenate <=> L-Phenylalanine + H2O + CO2 (R00691, EC 4.2.1.51). Catalysed by chorismate mutase / prephenate dehydratase: pheA.
